A KEGG organism pathway
Organism: Caballeronia insecticola (Prokaryotes > Bacteria > Betaproteobacteria > Caballeronia)
The steps and any description are KEGG's general ones. This genome's genes are matched to them by orthology.

[Genes]
secY (BRPE64_ACDS25650): protein translocase subunit SecY [K03076]
secG (BRPE64_ACDS17530): preprotein translocase SecG subunit [K03075]
secD (BRPE64_ACDS03700): protein translocase subunit SecD [K03072]
secF (BRPE64_ACDS03690): protein translocase subunit SecF [K03074]
yajC (BRPE64_ACDS03710): preprotein translocase YajC subunit [K03210]
yidC (BRPE64_ACDS29040): membrane protein insertase YidC [K03217]
secA (BRPE64_ACDS24080): protein translocase subunit SecA [K03070; EC 7.4.2.8]
secB (BRPE64_ACDS01990): protein-export protein SecB [K03071]
ffh (BRPE64_ACDS23870): signal recognition particle protein [K03106; EC 3.6.5.4]
ftsY (BRPE64_ACDS02350): signal recognition particle receptor FtsY [K03110]
tatA (BRPE64_ACDS24960): Sec-independent protein translocase protein TatA [K03116]
tatB (BRPE64_ACDS24950): Sec-independent protein translocase protein TatB [K03117]
tatC (BRPE64_ACDS24940): Sec-independent protein translocase TatC subunit [K03118]
lepB (BRPE64_ACDS19670): signal peptidase I [K03100; EC 3.4.21.89]
lspA (BRPE64_ACDS05780): lipoprotein signal peptidase [K03101; EC 3.4.23.36]

The pathway described above: Protein export - Caballeronia insecticola
KEGG pathway buo03060
Class: Genetic Information Processing > Folding, sorting and degradation
